# Protein homeostasis > ubiquitin-proteasome system > N-degron pathways > Pro/N-degron pathway > GID ubiquitination complex > component GID5

Organism: Asparagus officinalis
Source: MapMan bin assignment (PLAZA 5.0)

Genes assigned to this bin (1):
- evm.TU.AsparagusV1_08.997.V1.1

Identifier: 19.2.1.3.1.5
Parent bin: Protein homeostasis > ubiquitin-proteasome system > N-degron pathways > Pro/N-degron pathway > GID ubiquitination complex
